Folate Metabolism in Tardiphaga robiniae Vaf 07
Subsystem of EMBL GEMs Tardiphaga robiniae Vaf 07, a genome-scale metabolic model of Tardiphaga robiniae Vaf 07. It holds 11 reactions and 11 genes.
The model file names no subsystems; reactions are grouped by the subsystem or pathway that their identifiers have in BiGG, VMH, KEGG or MetaCyc, so a group may be only a fragment of its pathway.

1. Alkaline phosphatase  Dihydroneopterin, EC 3.1.3.1
   2-Amino-4-hydroxy-6-(erythro-1,2,3-trihydroxypropyl)dihydropteridine triphosphate + 3 H2O => Dihydroneopterin + 2 H+ + 3 Phosphate  (cytosol)
   Genes: WP_068738026.1

2. Folate reductase, EC 1.5.1.3
   NADPH + Folate => 7,8-Dihydrofolate + NADP+  (cytosol)
   Genes: WP_068734028.1

3. Glycolaldehyde dehydrogenase, EC 1.2.1.21
   Glycolaldehyde + H2O + NAD+ => Glycolate + 2 H+ + NADH  (cytosol)
   Genes: WP_068730271.1 or WP_086937143.1

4. Methylenetetrahydrofolate dehydrogenase (NADP), EC 1.5.1.5
   5,10-Methylenetetrahydrofolate + NADP+ <=> 5,10-Methenyltetrahydrofolate + NADPH  (cytosol)
   Genes: WP_068737845.1

5. Methenyltetrahydrofolate cyclohydrolase, EC 3.5.4.9
   H2O + 5,10-Methenyltetrahydrofolate <=> 10-Formyltetrahydrofolate + H+  (cytosol)
   Genes: WP_068737845.1

6. Formyltetrahydrofolate deformylase, EC 3.5.1.10
   10-Formyltetrahydrofolate + H2O => Formate + H+ + 5,6,7,8-Tetrahydrofolate  (cytosol)
   Genes: WP_068738008.1 or WP_068738490.1

7. Tetrahydrofolate aminomethyltransferase, EC 2.1.2.10
   H2O + 5,10-Methenyltetrahydrofolate => 5-Formyltetrahydrofolate + H+  (cytosol)
   Genes: WP_068732540.1 or WP_068737800.1

8. Aminomethyltransferase, EC 2.1.2.10
   5-Formyltetrahydrofolate + H+ => H2O + 5,10-Methenyltetrahydrofolate  (cytosol)
   Genes: WP_068735172.1

9. 5 formethyltetrahydrofolate cyclo ligase, EC 6.3.3.2
   5-Formyltetrahydrofolate + ATP => ADP + 5,10-Methenyltetrahydrofolate + Phosphate  (cytosol)
   Genes: WP_068735172.1

10. 5,10-methylenetetrahydrofolate reductase (NADH), EC 1.5.1.20
   2 H+ + 5,10-Methylenetetrahydrofolate + NADH => 5-Methyltetrahydrofolate + NAD+  (cytosol)
   Genes: WP_068736198.1

11. 5,10-methylenetetrahydrofolate reductase (NADH), EC 1.5.1.20
   H+ + 5,10-Methylenetetrahydrofolate + NADH => 5-Methyltetrahydrofolate + NAD+  (cytosol)
   Genes: WP_068736198.1